Transferases: transferring alkyl or aryl groups, other than methyl groups (EC 2.5) in the metabolic network rhea_HALVD of Haloferax volcanii (strain ATCC 29605 / DSM 3757 / JCM 8879 / NBRC 14742 / NCIMB 2012 / VKM B-1768 / DS2) (Halobacterium volcanii)

- dihydropteroate synthase: diphosphate + 7,8-dihydropteroate <=> 4-aminobenzoate + (7,8-dihydropterin-6-yl)methyl diphosphate [generic compartment 1]. Genes: folP. EC 2.5.1.15
- lycopene elongase/hydratase (dihydrobisanhydrobacterioruberin-forming): diphosphate + dihydroisopentenyldehydrorhodopin <=> dimethylallyl diphosphate + all-trans-lycopene + H2O [generic compartment 1]. Genes: HVO_RS16895. EC 2.5.1.150
- lycopene elongase/hydratase (dihydrobisanhydrobacterioruberin-forming): diphosphate + dihydrobisanhydrobacterioruberin <=> dimethylallyl diphosphate + isopentenyldehydrorhodopin + H2O [generic compartment 1]. Genes: HVO_RS16895. EC 2.5.1.150
